# Glutathione metabolism - Mycobacterium lacus
KEGG pathway mlj00480
Organism: Mycobacterium lacus (Prokaryotes > Bacteria > Actinomycetota > Mycobacterium)
Genes are placed on KEGG's reference pathway by orthology. The organism may not use every step.
Only part of this genome's gene assignments is listed here.
Class: Metabolism > Metabolism of other amino acids

[Reactions]
  L-Glutamate => gamma-L-Glutamyl-L-cysteine. ATP + L-Glutamate + L-Cysteine <=> ADP + Orthophosphate + gamma-L-Glutamyl-L-cysteine (R00894, EC 6.3.2.2). Catalysed by glutamate---cysteine ligase: gshA (MLAC_45710); glutamate---cysteine ligase / carboxylate-amine ligase: MLAC_37320.
  5-Oxoproline => L-Glutamate. ATP + 5-Oxoproline + 2 H2O <=> ADP + Orthophosphate + L-Glutamate (R00251, EC 3.5.2.9). Catalysed by 5-oxoprolinase (ATP-hydrolysing): oplA (MLAC_39240).
  Glutathione => Cys-Gly + L-Glutamate. Glutathione + H2O <=> Cys-Gly + L-Glutamate (R00494, EC 3.4.19.13). Catalysed by gamma-glutamyltranspeptidase / glutathione hydrolase: ggtA (MLAC_01020).
  Cys-Gly => Glycine + L-Cysteine. Cys-Gly + H2O <=> L-Cysteine + Glycine (R00899, EC 3.4.11.1, 3.4.11.2). Catalysed by leucyl aminopeptidase: pepA_1 (MLAC_22220); aminopeptidase N: pepN (MLAC_25480).
  Glutathione + L-Amino acid => (5-L-Glutamyl)-L-amino acid + Cys-Gly. Glutathione + L-Amino acid <=> Cys-Gly + (5-L-Glutamyl)-L-amino acid (R01262, EC 2.3.2.2). Catalysed by gamma-glutamyltranspeptidase / glutathione hydrolase: ggtA.
  R-S-Glutathione => R-S-Cysteinylglycine + L-Glutamate. R-S-Glutathione + H2O <=> R-S-Cysteinylglycine + L-Glutamate (R03916, EC 2.3.2.2). Catalysed by gamma-glutamyltranspeptidase / glutathione hydrolase: ggtA.
  R-S-Cysteinylglycine => S-Substituted L-cysteine + Glycine. R-S-Cysteinylglycine + H2O <=> S-Substituted L-cysteine + Glycine (R04951, EC 3.4.11.1, 3.4.11.2). Catalysed by leucyl aminopeptidase: pepA_1; aminopeptidase N: pepN.
  NADP+ => NADPH. Isocitrate + NADP+ <=> 2-Oxoglutarate + CO2 + NADPH + H+ (R00267, EC 1.1.1.42). Catalysed by isocitrate dehydrogenase: icd (MLAC_33070), icd2 (MLAC_41910).
  NADP+ => NADPH. 6-Phospho-D-gluconate + NADP+ <=> D-Ribulose 5-phosphate + CO2 + NADPH + H+ (R01528, EC 1.1.1.44). Catalysed by 6-phosphogluconate dehydrogenase: gnd2 (MLAC_07010), gnd1 (MLAC_17840).
  NADP+ => NADPH. beta-D-Glucose 6-phosphate + NADP+ <=> D-Glucono-1,5-lactone 6-phosphate + NADPH + H+ (R02736, EC 1.1.1.363, 1.1.1.49). Catalysed by glucose-6-phosphate 1-dehydrogenase: zwf2 (MLAC_13110).
  Putrescine => Spermidine. S-Adenosylmethioninamine + Putrescine <=> 5'-Methylthioadenosine + Spermidine (R01920, EC 2.5.1.16). Catalysed by spermidine synthase: speE (MLAC_11390).
  Cadaverine => Aminopropylcadaverine. S-Adenosylmethioninamine + Cadaverine <=> 5'-Methylthioadenosine + Aminopropylcadaverine (R08359, EC 2.5.1.16). Catalysed by spermidine synthase: speE.
